Organism: Gallus gallus

Inferred computationally, by protein orthology, from the curated human pathway; names of forms and residue numbers follow that pathway's proteins.

Steps, following the curated links (steps without a link are placed after those that make their inputs), forming a cycle whose starting point here is arbitrary:

1. 1-acyl LPE is acylated to PE by LPEAT
Inputs: acyl-CoA [cytosol] + 1-acyl LPE [endoplasmic reticulum membrane]
Outputs: PE [endoplasmic reticulum membrane] + CoA-SH [cytosol]
Catalyst: LPEAT [endoplasmic reticulum membrane], 1-acylglycerol-3-phosphate O-acyltransferase activity (EC 2.3.1.51)
Where:
  1-acyl LPE = 1-acyl-sn-glycero-3-phosphoethanolamine
  PE = phosphatidylethanolamine zwitterion
  CoA-SH = coenzyme A(4-)
  LPEAT = any of MBOAT1, MBOAT2, LPCAT3
Evidence (PubMed): 18772128, 18287005, 19351971, 18458083, 18195019, 18781350
Next: step 4, step 5, step 2
Leads on, in another pathway, to: PE is converted to PS by PTDSS2; PE is methylated to PC by PEMT

2. PE is hydrolyzed to 2-acyl LPE by PLA2[4]
Inputs: PE [endoplasmic reticulum membrane] + H2O [cytosol]
Outputs: LCFA(-) [endoplasmic reticulum membrane] + 2-acyl LPE [endoplasmic reticulum membrane]
Catalyst: PLA2(4) [cytosol], glycerophospholipid phospholipase A1 activity (EC 3.1.1.32)
Where:
  LCFA(-) = long-chain fatty acid anion
  2-acyl LPE = 2-acyl-sn-glycero-3-phosphoethanolamine
  PLA2(4) = any of PLA2G4A:Ca2+, PLA2G4B(1-818), PLA2G4EL2, PLA2G4F
  PLA2G4A:Ca2+ = complex of PLA2G4A, 2 Ca2+
Evidence (PubMed): 20705608
Follows, from another pathway: CDP-ETA and DAG are converted to PE by CEPT1/EPT1
Next: step 3

3. 2-acyl LPE is acylated to PE by LPEAT
Inputs: 2-acyl LPE [endoplasmic reticulum membrane] + acyl-CoA [cytosol]
Outputs: PE [endoplasmic reticulum membrane] + CoA-SH [cytosol]
Catalyst: LPEAT [endoplasmic reticulum membrane], 2-acylglycerol-3-phosphate O-acyltransferase activity (EC 2.3.1.52)
Evidence (PubMed): 18772128, 18287005, 19351971, 18458083, 18195019, 18781350
Next: step 4, step 5, step 2
Leads on, in another pathway, to: PE is converted to PS by PTDSS2; PE is methylated to PC by PEMT

4. PE is hydrolyzed to 1-acyl LPE by PLA2[3]
Inputs: PE [endoplasmic reticulum membrane] + H2O [cytosol]
Outputs: LCFA(-) [endoplasmic reticulum membrane] + 1-acyl LPE [endoplasmic reticulum membrane]
Catalyst: PLA2(6) [endoplasmic reticulum membrane], A2-type glycerophospholipase activity (EC 3.1.1.4)
Where:
  PLA2(6) = any of PNPLA8, PLA2G2A:Ca2+
  PLA2G2A:Ca2+ = complex of Ca2+, Homologues of PLA2G2A
  Homologues of PLA2G2A = any of PLA2G2A (PLA2G5), PLA2G2A
Evidence (PubMed): 12359733, 2925633, 15695510
Follows, from another pathway: CDP-ETA and DAG are converted to PE by CEPT1/EPT1
Next: step 1

5. PE is hydrolyzed to 1-acyl LPE by PLA2[2]
Inputs: PE [endoplasmic reticulum membrane] + H2O [cytosol]
Outputs: LCFA(-) [endoplasmic reticulum membrane] + 1-acyl LPE [endoplasmic reticulum membrane]
Catalyst: PLA2(2) [cytosol], A2-type glycerophospholipase activity (EC 3.1.1.4)
Where:
  PLA2(2) = any of PLA2G4A:Ca2+, PLA2G4B(1-781), PLA2G4EL2, PLA2G4F, PLA2G6, PLBD1
Evidence (PubMed): 20705608, 18614531, 10336645, 16617059, 19501189, 9417066, 10092647, 19019078, 15944408
Follows, from another pathway: CDP-ETA and DAG are converted to PE by CEPT1/EPT1
Next: step 1

6. PE is hydrolyzed to 1-acyl LPE by PLA2[16]
Inputs: H2O [extracellular region] + PE [plasma membrane]
Outputs: 1-acyl LPE [plasma membrane] + LCFA(-) [plasma membrane]
Catalyst: PLA2(16) [extracellular region], A2-type glycerophospholipase activity (EC 3.1.1.4)
Negative regulators: PLA2R1(21-?) [extracellular region]
Where:
  PLA2(16) = any of PLA2G1B:Ca2+, PLA2G2A:Ca2+, PLA2G2D:Ca2+, PLA2G2E:Ca2+, PLA2G2F:Ca2+, PLA2G3:Ca2+, PLA2G5:Ca2+, PLA2G10:Ca2+, PLA2G12A:Ca2+
  PLA2G1B:Ca2+ = complex of Ca2+, PLA2G1B (PLA2G1BL)
  PLA2G2D:Ca2+ = complex of Ca2+, Homologues of PLA2G2D
  Homologues of PLA2G2D = any of PLA2G2D (PLA2G5), PLA2G2D (PLA2G2A)
  PLA2G2E:Ca2+ = complex of Ca2+, PLA2G2E
  PLA2G2F:Ca2+ = complex of PLA2G2F (PLA2G2E), Ca2+
  PLA2G3:Ca2+ = complex of PLA2G3, Ca2+
  PLA2G5:Ca2+ = complex of Homologues of PLA2G5, Ca2+
  Homologues of PLA2G5 = any of PLA2G5, PLA2G5 (PLA2G2A)
  PLA2G10:Ca2+ = complex of PLA2G10 (PLA2G10L), Ca2+
  PLA2G12A:Ca2+ = complex of PLA2G12A, Ca2+
Evidence (PubMed): 11031251, 9188469, 10455175, 2925608, 12161451, 7060561, 12359733, 12522102, 10681567, 15863501, 11830583, 8300559, 11112443

Members (18): LPCAT3, MBOAT1, PLA2G10L, PLA2G12A, PLA2G1BL, PLA2G2A, PLA2G2E, PLA2G3, PLA2G4A, PLA2G4B, PLA2G4EL2, PLA2G4F, PLA2G5, PLA2G6, PLA2R1, PLBD1, PNPLA8, mboat2

These steps make up the pathway: Acyl chain remodelling of PE
Reactome R-GGA-1482839; GO: phosphatidylethanolamine acyl-chain remodeling (GO:0036152)

Part of: Glycerophospholipid biosynthesis

Evidence (PubMed): 20705608, 12359733, 18287005, 18458083, 18195019